MapMan bin: Cell wall organisation > cutin and suberin > cuticular lipid formation > alkane-forming pathway > CER1-CER3 alkane-forming complex > electron supply module
Species: Salvia bowleyana
Database: MapMan bin assignment (PLAZA 5.0)
Identifier: 21.9.1.7.1.3
Parent bin: Cell wall organisation > cutin and suberin > cuticular lipid formation > alkane-forming pathway > CER1-CER3 alkane-forming complex
Child terms with annotated genes: Cell wall organisation > cutin and suberin > cuticular lipid formation > alkane-forming pathway > CER1-CER3 alkane-forming complex > electron supply module > electron shuttle hemoprotein (Cyt-b5) (5)

Cell wall organisation > cutin and suberin > cuticular lipid formation > alkane-forming pathway > CER1-CER3 alkane-forming complex > electron supply module > electron shuttle hemoprotein (Cyt-b5) (5):
SalBow4G0212 SalBow3G1918 SalBow3G3358 SalBow5G3251 SalBow2G0036
